Protein homeostasis > ubiquitin-proteasome system > N-degron pathways > Pro/N-degron pathway > GID ubiquitination complex > ubiquitin-conjugating component GID3
Digitaria exilis, MapMan bin assignment (PLAZA 5.0)

Identifier: 19.2.1.3.1.3
Parent bin: Protein homeostasis > ubiquitin-proteasome system > N-degron pathways > Pro/N-degron pathway > GID ubiquitination complex

Genes assigned to this bin (5):
Dexi6A01G0010850, Dexi9A01G0021880, Dexi9A01G0047060, Dexi9B01G0021330, Dexi9B01G0046450
